Nicotinate and nicotinamide metabolism - Shewanella mesophila
KEGG pathway smes00760
Organism: Shewanella mesophila (Prokaryotes > Bacteria > other Gammaproteobacteria > Shewanella)
Derived from the reference map by orthology, which does not show that the pathway is active here.
Only part of this genome's gene assignments is listed here.
Class: Metabolism > Metabolism of cofactors and vitamins

NAD biosynthesis, aspartate => quinolinate => NAD (module M00115, complete in this genome)
1. L-Aspartate => Iminoaspartate. L-Aspartate + Oxygen <=> Iminoaspartate + Hydrogen peroxide (R00481, EC 1.4.3.16). Catalysed by L-aspartate oxidase: nadB (K0I73_14015).
2. Iminoaspartate => Quinolinate. Quinolinate + 2 H2O + Orthophosphate <=> Iminoaspartate + Glycerone phosphate (R04292, EC 2.5.1.72). Catalysed by quinolinate synthase: nadA (K0I73_09690).
3. Quinolinate => Nicotinate D-ribonucleotide. Nicotinate D-ribonucleotide + Diphosphate + CO2 <=> Quinolinate + 5-Phospho-alpha-D-ribose 1-diphosphate (R03348, EC 2.4.2.19). Catalysed by nicotinate-nucleotide pyrophosphorylase (carboxylating): nadC (K0I73_02175).
4. Nicotinate D-ribonucleotide <=> Deamino-NAD+. ATP + Nicotinate D-ribonucleotide <=> Diphosphate + Deamino-NAD+ (R03005, EC 2.7.7.18). Catalysed by nicotinate-nucleotide adenylyltransferase: nadD (K0I73_04805).
5. Deamino-NAD+ => NAD+. ATP + Deamino-NAD+ + Ammonia <=> AMP + Diphosphate + NAD+ (R00189, EC 6.3.1.5). Catalysed by NAD+ synthase: nadE (K0I73_11860).

Further reactions
- Succinate semialdehyde => Succinate. Succinate semialdehyde + NAD+ + H2O <=> Succinate + NADH + H+ (R00713, EC 1.2.1.16). Catalysed by succinate-semialdehyde dehydrogenase / glutarate-semialdehyde dehydrogenase: K0I73_16040.
- Succinate semialdehyde => Succinate. Succinate semialdehyde + NADP+ + H2O <=> Succinate + NADPH + H+ (R00714, EC 1.2.1.16, 1.2.1.79). Catalysed by succinate-semialdehyde dehydrogenase / glutarate-semialdehyde dehydrogenase: K0I73_16040.
- Nicotinate D-ribonucleotide => Nicotinate D-ribonucleoside. Nicotinate D-ribonucleotide + H2O <=> Nicotinate D-ribonucleoside + Orthophosphate (R03346, EC 3.1.3.5). Catalysed by 5'-nucleotidase: K0I73_12860; 5'-nucleotidase: K0I73_11635; 5'/3'-nucleotidase: surE (K0I73_13165); 5'-nucleotidase / UDP-sugar diphosphatase: ushA (K0I73_10195), ushA (K0I73_16160).
- Nicotinate D-ribonucleoside <=> Nicotinate. Nicotinate D-ribonucleoside + Orthophosphate <=> Nicotinate + alpha-D-Ribose 1-phosphate + H+ (R02295, EC 2.4.2.1). Catalysed by purine-nucleoside phosphorylase: deoD (K0I73_05385).
- Deamino-NAD+ => Nicotinate D-ribonucleotide. Deamino-NAD+ + H2O <=> AMP + Nicotinate D-ribonucleotide (R03004, EC 3.6.1.9). Catalysed by nucleoside triphosphate diphosphatase: mazG (K0I73_13200).
- NAD+ => Nicotinamide D-ribonucleotide. NAD+ + H2O <=> AMP + Nicotinamide D-ribonucleotide (R00103, EC 3.6.1.9). Catalysed by nucleoside triphosphate diphosphatase: mazG.
- Nicotinamide D-ribonucleotide <=> NAD+. ATP + Nicotinamide D-ribonucleotide <=> Diphosphate + NAD+ (R00137, EC 2.7.7.18). Catalysed by nicotinate-nucleotide adenylyltransferase: nadD.
- NAD+ => NADP+. ATP + NAD+ <=> ADP + NADP+ (R00104, EC 2.7.1.23). Catalysed by NAD+ kinase: nadK (K0I73_05530).
- NAD+ => Nicotinamide. NAD+ + Histone N6-acetyl-L-lysine + H2O <=> Nicotinamide + Histone-L-lysine + O-Acetyl-ADP-ribose + H+ (R10633, EC 2.3.1.286). Catalysed by NAD-dependent protein deacetylase/lipoamidase: cobB (K0I73_07785).
- NAD+ => Nicotinamide. NAD+ + Protein N6-acetyl-L-lysine + H2O <=> Nicotinamide + Protein lysine + O-Acetyl-ADP-ribose + H+ (R10634, EC 2.3.1.286). Catalysed by NAD-dependent protein deacetylase/lipoamidase: cobB.
- NAD+ <=> NADP+. NADPH + NAD+ + H+ <=> NADP+ + NADH + H+ (R13176, EC 7.1.1.1). Catalysed by proton-translocating NAD(P)+ transhydrogenase subunit alpha: K0I73_03595; proton-translocating NAD(P)+ transhydrogenase subunit beta: pntB (K0I73_03590).
- Nicotinamide D-ribonucleotide => Nicotinate D-ribonucleotide. Nicotinamide D-ribonucleotide + H2O <=> Nicotinate D-ribonucleotide + Ammonia (R02322, EC 3.5.1.42). Catalysed by nicotinamide-nucleotide amidase: K0I73_00960.
- Nicotinamide D-ribonucleotide => Nicotinamide-beta-riboside. Nicotinamide D-ribonucleotide + H2O <=> Nicotinamide-beta-riboside + Orthophosphate (R02323, EC 3.1.3.5). Catalysed by 5'-nucleotidase: K0I73_12860; 5'-nucleotidase: K0I73_11635; 5'/3'-nucleotidase: surE; 5'-nucleotidase / UDP-sugar diphosphatase: ushA.
- Nicotinamide-beta-riboside <=> Nicotinamide. Nicotinamide-beta-riboside + Orthophosphate <=> Nicotinamide + alpha-D-Ribose 1-phosphate (R02294, EC 2.4.2.1). Catalysed by purine-nucleoside phosphorylase: deoD.

Modules complete in this genome
- NAD biosynthesis, aspartate => quinolinate => NAD (M00115)
